One subsystem of Path2Models BMID000000141105, a genome-scale metabolic model of Trichophyton verrucosum (strain HKI 0517): 1 reaction and 1 gene.
The model assigns no subsystems; reactions are grouped by the KEGG pathway of their KEGG reaction, so a group may be only a fragment of its pathway. Arrows are two-way because the pipeline did not curate directions.

1. (S)-3-Hydroxybutanoyl-CoA hydro-lyase, EC 4.2.1.-, 4.2.1.116, 4.2.1.17, 4.2.1.55
   H2O + crotonoyl-CoA(4-) <=> (S)-3-hydroxybutanoyl-CoA(4-)  (intracellular)
   Genes: TRV_06208

Subsystem: Aminobenzoate degradation